Peptidoglycan biosynthesis - Desulfurella acetivorans
KEGG pathway dav00550
Organism: Desulfurella acetivorans (Prokaryotes > Bacteria > Campylobacterota > Desulfurella)
Projected from a reference pathway through KEGG orthologs, so not all of it need apply to this organism.
Class: Metabolism > Glycan biosynthesis and metabolism

Peptidoglycan is a macromolecule made of long aminosugar strands cross-linked by short peptides. It forms the cell wall in bacteria surrounding the cytoplasmic membrane. The glycan strands are typically comprised of repeating N-acetylglucosamine (GlcNAc) and N-acetylmuramic acid (MurNAc) disaccharides. Each MurNAc is linked to a peptide of three to five amino acid residues. Disaccharide subunits are first assembled on the cytoplasmic side of the bacterial membrane on a polyisoprenoid anchor (lipid I and II). Polymerization of disaccharide subunits by transglycosylases and cross-linking of glycan strands by transpeptidases occur on the other side of the membrane. Bacterial cell wall biosynthesis inhibitors form a major class of antibiotics.

Reactions
  UDP-N-acetyl-alpha-D-glucosamine => UDP-N-acetyl-3-(1-carboxyvinyl)-D-glucosamine. Phosphoenolpyruvate + UDP-N-acetyl-alpha-D-glucosamine <=> UDP-N-acetyl-3-(1-carboxyvinyl)-D-glucosamine + Orthophosphate (R00660, EC 2.5.1.7). Catalysed by UDP-N-acetylglucosamine 1-carboxyvinyltransferase: DESACE_00420.
  UDP-N-acetyl-3-(1-carboxyvinyl)-D-glucosamine => UDP-N-acetylmuramate. UDP-N-acetylmuramate + NAD+ <=> UDP-N-acetyl-3-(1-carboxyvinyl)-D-glucosamine + NADH + H+ (R03191, EC 1.3.1.98). Catalysed by UDP-N-acetylmuramate dehydrogenase: DESACE_03240.
  UDP-N-acetylmuramate => UDP-N-acetylmuramoyl-L-alanine. ATP + UDP-N-acetylmuramate + L-Alanine <=> ADP + Orthophosphate + UDP-N-acetylmuramoyl-L-alanine (R03193, EC 6.3.2.8). Catalysed by UDP-N-acetylmuramate--alanine ligase: murC (DESACE_03245).
  UDP-N-acetylmuramoyl-L-alanine => UDP-N-acetylmuramoyl-L-alanyl-D-glutamate. ATP + UDP-N-acetylmuramoyl-L-alanine + D-Glutamate <=> ADP + Orthophosphate + UDP-N-acetylmuramoyl-L-alanyl-D-glutamate (R02783, EC 6.3.2.9). Catalysed by UDP-N-acetylmuramoylalanine--D-glutamate ligase: murD (DESACE_02995).
  UDP-N-acetylmuramoyl-L-alanyl-gamma-D-glutamyl-L-lysine + D-Alanyl-D-alanine => UDPMurNAc(oyl-L-Ala-D-gamma-Glu-L-Lys-D-Ala-D-Ala). ATP + UDP-N-acetylmuramoyl-L-alanyl-gamma-D-glutamyl-L-lysine + D-Alanyl-D-alanine <=> ADP + Orthophosphate + UDPMurNAc(oyl-L-Ala-D-gamma-Glu-L-Lys-D-Ala-D-Ala) (R04573, EC 6.3.2.10). Catalysed by UDP-N-acetylmuramoyl-tripeptide--D-alanyl-D-alanine ligase: DESACE_03005.
  UDPMurNAc(oyl-L-Ala-D-gamma-Glu-L-Lys-D-Ala-D-Ala) + di-trans,poly-cis-Undecaprenyl phosphate => MurAc(oyl-L-Ala-D-gamma-Glu-L-Lys-D-Ala-D-Ala)-diphospho-undecaprenol. UDPMurNAc(oyl-L-Ala-D-gamma-Glu-L-Lys-D-Ala-D-Ala) + di-trans,poly-cis-Undecaprenyl phosphate <=> UMP + MurAc(oyl-L-Ala-D-gamma-Glu-L-Lys-D-Ala-D-Ala)-diphospho-undecaprenol (R05629, EC 2.7.8.13). Catalysed by phospho-N-acetylmuramoyl-pentapeptide-transferase: mraY (DESACE_03000).
  MurAc(oyl-L-Ala-D-gamma-Glu-L-Lys-D-Ala-D-Ala)-diphospho-undecaprenol => Undecaprenyl-diphospho-N-acetylmuramoyl-(N-acetylglucosamine)-L-alanyl-gamma-D-glutamyl-L-lysyl-D-alanyl-D-alanine. MurAc(oyl-L-Ala-D-gamma-Glu-L-Lys-D-Ala-D-Ala)-diphospho-undecaprenol + UDP-N-acetyl-alpha-D-glucosamine <=> Undecaprenyl-diphospho-N-acetylmuramoyl-(N-acetylglucosamine)-L-alanyl-gamma-D-glutamyl-L-lysyl-D-alanyl-D-alanine + UDP (R05662, EC 2.4.1.227). Catalysed by UDP-N-acetylglucosamine--N-acetylmuramyl-(pentapeptide) pyrophosphoryl-undecaprenol N-acetylglucosamine transferase: DESACE_03810.
  Undecaprenyl-diphospho-N-acetylmuramoyl-(N-acetylglucosamine)-L-alanyl-gamma-D-glutamyl-L-lysyl-D-alanyl-D-alanine => Undecaprenyl-diphospho-N-acetylmuramoyl-(N-acetylglucosamine)-L-alanyl-D-isoglutaminyl-L-lysyl-D-alanyl-D-alanine. ATP + Undecaprenyl-diphospho-N-acetylmuramoyl-(N-acetylglucosamine)-L-alanyl-gamma-D-glutamyl-L-lysyl-D-alanyl-D-alanine + Ammonia <=> ADP + Orthophosphate + Undecaprenyl-diphospho-N-acetylmuramoyl-(N-acetylglucosamine)-L-alanyl-D-isoglutaminyl-L-lysyl-D-alanyl-D-alanine (R05030, EC 6.3.5.13). Catalysed by lipid II isoglutaminyl synthase (glutamine-hydrolysing): DESACE_05250; lipid II isoglutaminyl synthase (glutamine-hydrolysing): DESACE_05255.
  UDP-N-acetylmuramoyl-L-alanyl-D-glutamate => UDP-N-acetylmuramoyl-L-alanyl-gamma-D-glutamyl-meso-2,6-diaminopimelate. ATP + UDP-N-acetylmuramoyl-L-alanyl-D-glutamate + meso-2,6-Diaminoheptanedioate <=> ADP + Orthophosphate + UDP-N-acetylmuramoyl-L-alanyl-gamma-D-glutamyl-meso-2,6-diaminopimelate (R02788, EC 6.3.2.13). Catalysed by UDP-N-acetylmuramoyl-L-alanyl-D-glutamate--2,6-diaminopimelate ligase: DESACE_03010.
  UDP-N-acetylmuramoyl-L-alanyl-gamma-D-glutamyl-meso-2,6-diaminopimelate + D-Alanyl-D-alanine => UDP-N-acetylmuramoyl-L-alanyl-D-glutamyl-6-carboxy-L-lysyl-D-alanyl-D-alanine. ATP + UDP-N-acetylmuramoyl-L-alanyl-gamma-D-glutamyl-meso-2,6-diaminopimelate + D-Alanyl-D-alanine <=> ADP + Orthophosphate + UDP-N-acetylmuramoyl-L-alanyl-D-glutamyl-6-carboxy-L-lysyl-D-alanyl-D-alanine (R04617, EC 6.3.2.10). Catalysed by UDP-N-acetylmuramoyl-tripeptide--D-alanyl-D-alanine ligase: DESACE_03005.
  UDP-N-acetylmuramoyl-L-alanyl-D-glutamyl-6-carboxy-L-lysyl-D-alanyl-D-alanine + di-trans,poly-cis-Undecaprenyl phosphate => Undecaprenyl-diphospho-N-acetylmuramoyl-L-alanyl-D-glutamyl-meso-2,6-diaminopimeloyl-D-alanyl-D-alanine. UDP-N-acetylmuramoyl-L-alanyl-D-glutamyl-6-carboxy-L-lysyl-D-alanyl-D-alanine + di-trans,poly-cis-Undecaprenyl phosphate <=> UMP + Undecaprenyl-diphospho-N-acetylmuramoyl-L-alanyl-D-glutamyl-meso-2,6-diaminopimeloyl-D-alanyl-D-alanine (R05630, EC 2.7.8.13). Catalysed by phospho-N-acetylmuramoyl-pentapeptide-transferase: mraY.
  Undecaprenyl-diphospho-N-acetylmuramoyl-L-alanyl-D-glutamyl-meso-2,6-diaminopimeloyl-D-alanyl-D-alanine => Undecaprenyl-diphospho-N-acetylmuramoyl-(N-acetylglucosamine)-L-alanyl-D-glutamyl-meso-2,6-diaminopimeloyl-D-alanyl-D-alanine. Undecaprenyl-diphospho-N-acetylmuramoyl-L-alanyl-D-glutamyl-meso-2,6-diaminopimeloyl-D-alanyl-D-alanine + UDP-N-acetyl-alpha-D-glucosamine <=> Undecaprenyl-diphospho-N-acetylmuramoyl-(N-acetylglucosamine)-L-alanyl-D-glutamyl-meso-2,6-diaminopimeloyl-D-alanyl-D-alanine + UDP (R05032, EC 2.4.1.227). Catalysed by UDP-N-acetylglucosamine--N-acetylmuramyl-(pentapeptide) pyrophosphoryl-undecaprenol N-acetylglucosamine transferase: DESACE_03810.
  UDP-N-acetyl-3-(1-carboxyvinyl)-D-glucosamine => UDP-N-acetylmuramate. UDP-N-acetylmuramate + NADP+ <=> UDP-N-acetyl-3-(1-carboxyvinyl)-D-glucosamine + NADPH + H+ (R03192, EC 1.3.1.98). Catalysed by UDP-N-acetylmuramate dehydrogenase: DESACE_03240.
  D-Alanine <=> D-Alanyl-D-alanine. ATP + 2 D-Alanine <=> ADP + Orthophosphate + D-Alanyl-D-alanine (R01150, EC 6.3.2.4). Catalysed by D-alanine-D-alanine ligase: DESACE_03235.
  trans,trans-Farnesyl diphosphate => di-trans,poly-cis-Undecaprenyl diphosphate. trans,trans-Farnesyl diphosphate + 8 Isopentenyl diphosphate <=> di-trans,poly-cis-Undecaprenyl diphosphate + 8 Diphosphate (R06447, EC 2.5.1.31). Catalysed by undecaprenyl diphosphate synthase: DESACE_05320.
  di-trans,poly-cis-Undecaprenyl diphosphate => di-trans,poly-cis-Undecaprenyl phosphate. di-trans,poly-cis-Undecaprenyl diphosphate + H2O <=> di-trans,poly-cis-Undecaprenyl phosphate + Orthophosphate (R05627, EC 3.6.1.27). Catalysed by undecaprenyl-diphosphatase: DESACE_08865.

Other genes on the map
  DESACE_01160: penicillin-binding protein 1A [K05366; EC 2.4.99.28, 3.4.16.4]
  DESACE_09005: penicillin-binding protein 1A [K05366; EC 2.4.99.28, 3.4.16.4]
  DESACE_01050: hypothetical protein [K05515; EC 3.4.16.4]
  DESACE_03015: hypothetical protein [K03587; EC 3.4.16.4]
  DESACE_08195: peptidase S11 [K07258; EC 3.4.16.4]
